Organism: Solanum pennellii
Source: PlantRegMap
Method: promoter scan with the factor's binding motif, no further support

Genes with the motif in their promoter (407):
Sopen07g030770, Sopen03g029200, Sopen05g009280, Sopen01g037340, Sopen12g030980, Sopen09g005700, Sopen05g004620, Sopen08g020600, Sopen09g010410, Sopen10g006610, Sopen11g007430, Sopen04g004790, Sopen06g027530, Sopen12g018140, Sopen12g033400, Sopen07g013160, Sopen09g014420, Sopen01g036480, Sopen01g014450, Sopen03g030870, Sopen01g011550, Sopen10g031520, Sopen01g015630, Sopen06g002350, Sopen02g020610,
Sopen08g004810, Sopen11g020020, Sopen08g013150, Sopen04g032190, Sopen00g007320, Sopen08g030360, Sopen03g023170, Sopen01g020690, Sopen05g030530, Sopen02g018770, Sopen12g022190, Sopen06g031870, Sopen09g016860, Sopen01g024790, Sopen04g020410, Sopen04g001880, Sopen09g017900, Sopen02g029860, Sopen02g030750, Sopen01g016760, Sopen08g003370, Sopen11g008670, Sopen10g004510, Sopen11g018550, Sopen01g012700,
Sopen05g004650, Sopen06g028670, Sopen01g038160, Sopen11g018870, Sopen01g018070, Sopen10g024620, Sopen06g018470, Sopen11g030560, Sopen12g014960, Sopen04g010660, Sopen12g021430, Sopen04g025040, Sopen07g030410, Sopen08g010630, Sopen01g014040, Sopen09g013250, Sopen07g010320, Sopen01g013410, Sopen11g013530, Sopen04g035730, Sopen10g023460, Sopen04g030580, Sopen09g036090, Sopen11g015830, Sopen01g032750,
Sopen09g026080, Sopen09g010800, Sopen03g022530, Sopen01g022090, Sopen06g003800, Sopen03g006870, Sopen03g027580, Sopen01g011960, Sopen08g020200, Sopen01g040590, Sopen11g020510, Sopen02g003640, Sopen04g015730, Sopen08g029590, Sopen08g021260, Sopen03g040100, Sopen03g009520, Sopen10g031310, Sopen04g026310, Sopen10g016800, Sopen05g005980, Sopen06g012180, Sopen06g018350, Sopen10g018810, Sopen02g029180,
Sopen01g027970, Sopen01g024980, Sopen08g016840, Sopen06g013970, Sopen03g004470, Sopen05g016850, Sopen11g018860, Sopen03g030150, Sopen12g007070, Sopen00g010270, Sopen01g041330, Sopen10g008950, Sopen08g009620, Sopen08g029620, Sopen01g037630, Sopen01g016280, Sopen06g027610, Sopen09g026180, Sopen01g043640, Sopen11g026540, Sopen06g027550, Sopen09g001570, Sopen03g010540, Sopen06g021480, Sopen01g011950,
Sopen11g023530, Sopen08g026020, Sopen00g007210, Sopen01g007300, Sopen01g011600, Sopen05g025680, Sopen02g024020, Sopen02g017480, Sopen12g024910, Sopen04g014220, Sopen02g038130, Sopen12g014500, Sopen05g023980, Sopen08g003980, Sopen06g023960, Sopen04g027960, Sopen00g013110, Sopen08g007120, Sopen11g012070, Sopen01g032910, Sopen08g007710, Sopen04g025360, Sopen09g008210, Sopen02g006120, Sopen02g013970,
Sopen01g025230, Sopen05g016580, Sopen08g023750, Sopen01g001650, Sopen03g019110, Sopen02g018210, Sopen08g006440, Sopen10g018340, Sopen12g021360, Sopen05g009290, Sopen04g001890, Sopen07g030700, Sopen05g029210, Sopen09g005580, Sopen01g050300, Sopen08g006540, Sopen07g019410, Sopen02g017680, Sopen07g022120, Sopen07g015280, Sopen04g033170, Sopen10g016950, Sopen05g010320, Sopen12g006900, Sopen08g027820,
Sopen05g010330, Sopen10g011130, Sopen09g022910, Sopen01g006410, Sopen10g006500, Sopen04g033690, Sopen01g031640, Sopen05g018230, Sopen06g035870, Sopen09g019010, Sopen01g015400, Sopen02g019000, Sopen09g004120, Sopen01g027560, Sopen10g004410, Sopen01g034690, Sopen02g028820, Sopen04g028400, Sopen05g021390, Sopen01g010240, Sopen07g003120, Sopen09g001760, Sopen12g008990, Sopen12g012030, Sopen01g028960,
Sopen02g008720, Sopen00g005610, Sopen02g019770, Sopen11g014510, Sopen01g032200, Sopen09g023270, Sopen05g024440, Sopen03g031310, Sopen09g021330, Sopen10g034590, Sopen02g018650, Sopen01g003500, Sopen02g013430, Sopen12g022860, Sopen01g024400, Sopen04g030990, Sopen11g027760, Sopen09g033660, Sopen05g008210, Sopen06g008860, Sopen11g023400, Sopen01g004340, Sopen08g001500, Sopen01g024320, Sopen03g031640,
Sopen09g010860, Sopen04g001400, Sopen01g046410, Sopen10g029160, Sopen01g015330, Sopen01g014850, Sopen02g033910, Sopen08g013310, Sopen07g016830, Sopen09g010050, Sopen05g027630, Sopen03g035270, Sopen11g011120, Sopen06g001980, Sopen07g017230, Sopen11g008660, Sopen05g019060, Sopen08g025880, Sopen01g008090, Sopen01g053910, Sopen08g023760, Sopen09g017890, Sopen08g004600, Sopen09g019030, Sopen03g016180,
Sopen09g002260, Sopen12g010270, Sopen08g013650, Sopen05g029940, Sopen09g023540, Sopen05g019980, Sopen09g032960, Sopen05g003400, Sopen04g015610, Sopen06g017820, Sopen12g017640, Sopen01g027810, Sopen10g032460, Sopen08g019630, Sopen02g005880, Sopen10g015200, Sopen05g033910, Sopen04g030080, Sopen07g006420, Sopen02g024690, Sopen09g019290, Sopen04g023050, Sopen02g030140, Sopen05g013310, Sopen02g015210,
Sopen02g015080, Sopen01g004810, Sopen10g016270, Sopen11g019220, Sopen04g016120, Sopen01g037560, Sopen07g026980, Sopen01g004660, Sopen12g021790, Sopen11g005050, Sopen11g019530, Sopen04g034870, Sopen01g008350, Sopen08g026100, Sopen06g016400, Sopen09g019540, Sopen02g023220, Sopen12g032190, Sopen09g022250, Sopen03g035120, Sopen01g010930, Sopen00g012840, Sopen01g032120, Sopen12g030480, Sopen01g004690,
Sopen12g026060, Sopen03g026830, Sopen02g027590, Sopen11g028300, Sopen04g009320, Sopen12g009230, Sopen06g001780, Sopen07g015980, Sopen07g029770, Sopen02g027360, Sopen07g020940, Sopen09g011730, Sopen11g021240, Sopen03g040150, Sopen06g033850, Sopen04g001250, Sopen12g008400, Sopen06g035700, Sopen09g018570, Sopen08g020190, Sopen09g028250, Sopen03g004780, Sopen00g002380, Sopen00g008930, Sopen03g033640,
Sopen04g030130, Sopen02g021040, Sopen06g031520, Sopen12g014980, Sopen06g013340, Sopen08g005910, Sopen09g023550, Sopen11g004020, Sopen03g014680, Sopen04g013750, Sopen06g035710, Sopen05g019090, Sopen02g039210, Sopen07g004900, Sopen07g009400, Sopen02g017970, Sopen01g022680, Sopen06g027440, Sopen07g015810, Sopen10g023830, Sopen10g017580, Sopen02g037080, Sopen12g017880, Sopen03g020840, Sopen07g003320,
Sopen07g018240, Sopen01g029570, Sopen03g036330, Sopen04g017040, Sopen02g034910, Sopen05g026730, Sopen07g001890, Sopen07g033900, Sopen11g019610, Sopen07g030430, Sopen00g012350, Sopen01g015930, Sopen08g018270, Sopen03g008990, Sopen04g003540, Sopen02g026880, Sopen11g007970, Sopen03g016440, Sopen10g011720, Sopen11g015450, Sopen07g007110, Sopen07g017850, Sopen01g041680, Sopen11g024110, Sopen08g008350,
Sopen05g034520, Sopen05g012410, Sopen10g012940, Sopen04g021610, Sopen11g004710, Sopen06g034640, Sopen02g022420, Sopen08g012140, Sopen08g010360, Sopen01g021860, Sopen05g019880, Sopen11g004720, Sopen01g014760, Sopen12g017040, Sopen08g027980, Sopen10g031340, Sopen12g032810, Sopen11g023210, Sopen03g020280, Sopen10g005850, Sopen01g005710, Sopen03g028890, Sopen08g003950, Sopen06g016390, Sopen09g005950,
Sopen10g029910, Sopen03g001210, Sopen01g038030, Sopen10g004420, Sopen01g041320, Sopen02g028310, Sopen04g031550

Regulon: Sopen07g027580 targets
